Pathway: RNA degradation - Neodiprion fabricii
KEGG pathway nfb03018
Organism: Neodiprion fabricii (Eukaryotes > Animals > Insects > Hymenoptera)
Projected from a reference pathway through KEGG orthologs, so not all of it need apply to this organism.
Class: Genetic Information Processing > Folding, sorting and degradation

The correct processing, quality control and turnover of cellular RNA molecules are critical to many aspects in the expression of genetic information. In eukaryotes, two major pathways of mRNA decay exist and both pathways are initiated by poly(A) shortening of the mRNA. In the 5' to 3' pathway, this is followed by decapping which then permits the 5' to 3' exonucleolytic degradation of transcripts. In the 3' to 5' pathway, the exosome, a large multisubunit complex, plays a key role. The exosome exists in archaeal cells, too. In bacteria, endoribonuclease E, a key enzyme involved in RNA decay and processing, organizes a protein complex called degradosome. RNase E or R interacts with the phosphate-dependent exoribonuclease polynucleotide phosphorylase, DEAD-box helicases, and additional factors in the RNA-degrading complex.

[Interactions and regulation (reference wiring, genes placed by orthology)]
PAN2 binds PAN3.
pAbp binds 124182652 [TOB]/124183741 [TOB].
pAbp activates PAN3 by binding.
pAbp activates Pop2.

[Genes]
Dcps (124186169): m7GpppX diphosphatase [K12584; EC 3.6.1.59]
Csl4 (124181275): exosome complex component CSL4 [K07573]
124175027: exosome complex component RRP4 isoform X1 [K03679]
Rrp40 (124182113): exosome complex component RRP40 isoform X1 [K03681]
124184469: exosome complex component RRP43-like [K12586]
124174935: exosome complex component MTR3-like isoform X1 [K12587]
Rrp42 (124181398): exosome complex component RRP42 isoform X1 [K12589]
Ski6 (124177632): exosome complex component RRP41 [K11600]
Rrp46 (124175328): exosome complex component RRP46 [K12590]
Rrp45 (124184408): exosome complex component RRP45 [K03678]
Dis3 (124186861): exosome complex exonuclease RRP44 [K12585; EC 3.1.13.-]
Rrp6 (124179428): exosome component 10 [K12591; EC 3.1.13.-]
Rrp47 (124179564): nuclear nucleic acid-binding protein C1D [K12592]
Mpp6 (124176500): M-phase phosphoprotein 6 [K12593]
124177615: terminal nucleotidyltransferase 4B-like isoform X1 [K03514; EC 2.7.7.19]
Mtr4 (124185188): exosome RNA helicase MTR4 [K12598; EC 5.6.2.6]
tst (124186686): helicase SKI2W [K12599; EC 5.6.2.6]
124183413: tetratricopeptide repeat protein 37 isoform X1 [K12600]
124177262: WD repeat-containing protein 61-like [K12602]
twin (124187792): CCR4-NOT transcription complex subunit 6 isoform X1 [K12603; EC 3.1.13.4]
Not1 (124174595): CCR4-NOT transcription complex subunit 1 isoform X1 [K12604]
124179864: CCR4-NOT transcription complex subunit 2-like [K12605]
Not3 (124174812): CCR4-NOT transcription complex subunit 3 isoform X1 [K12580]
Pop2 (124185268): CCR4-NOT transcription complex subunit 7 [K12581]
Rcd-1 (124181202): CCR4-NOT transcription complex subunit 9 [K12606]
Not10 (124183594): CCR4-NOT transcription complex subunit 10-B [K12607]
124174481: ATP-dependent DNA/RNA helicase DHX36-like isoform X1 [K14442; EC 5.6.2.6]
124183198: poly(A)-specific ribonuclease PARN-like isoform X1 [K01148; EC 3.1.13.4]
124183566: pre-piRNA 3'-exonuclease trimmer-like [K01148; EC 3.1.13.4]
124182652: protein BTG2-like [K14443]
124183741: protein Tob1-like isoform X1 [K14443]
pAbp (124183849): polyadenylate-binding protein 1 isoform X1 [K13126]
PAN2 (124180997): PAN2-PAN3 deadenylation complex catalytic subunit PAN2 isoform X1 [K12571; EC 3.1.13.4]
PAN3 (124175396): PAN2-PAN3 deadenylation complex subunit PAN3 isoform X1 [K12572]
DCP2 (124184932): m7GpppN-mRNA hydrolase [K12613; EC 3.6.1.62]
me31B (124174994): ATP-dependent RNA helicase me31b [K12614; EC 5.6.2.7]
Edc3 (124186661): enhancer of mRNA-decapping protein 3 [K12615]
Ge-1 (124176469): enhancer of mRNA-decapping protein 4 [K12616]
pcm (124181679): 5'-3' exoribonuclease 1 isoform X1 [K12618; EC 3.1.13.-]
Rat1 (124182689): 5'-3' exoribonuclease 2 homolog isoform X1 [K12619; EC 3.1.13.-]
LSm1 (124185317): U6 snRNA-associated Sm-like protein LSm1 [K12620]
124176423: U6 snRNA-associated Sm-like protein LSm2 [K12621]
LSm3 (124174427): U6 snRNA-associated Sm-like protein LSm3 [K12622]
124175245: U6 snRNA-associated Sm-like protein LSm4 [K12623]
124174627: U6 snRNA-associated Sm-like protein LSm5 isoform X1 [K12624]
124187002: U6 snRNA-associated Sm-like protein LSm6 [K12625]
LSm7 (124186598): U6 snRNA-associated Sm-like protein LSm7 isoform X1 [K12626]
124175848: U6 snRNA-associated Sm-like protein LSm8 [K12627]
Eno (124176323): enolase isoform X1 [K01689; EC 4.2.1.11]
PNPase (124182569): polyribonucleotide nucleotidyltransferase 1, mitochondrial [K00962; EC 2.7.7.8]
Pfk (124176398): ATP-dependent 6-phosphofructokinase isoform X1 [K00850; EC 2.7.1.11]
Hsc70-5 (124185839): heat shock 70 kDa protein cognate 5 [K04043]
124181533: heat shock protein 60A-like [K04077; EC 5.6.1.7]

[Related pathways]
mRNA surveillance pathway
